MapMan bin: Vesicle trafficking > Golgi-ER retrograde trafficking > protein cargo receptor activities > cargo receptor (PDI-C)
Species: Carpinus fangiana
Database: MapMan bin assignment (PLAZA 5.0)
Identifier: 22.2.2.3
Parent bin: Vesicle trafficking > Golgi-ER retrograde trafficking > protein cargo receptor activities

Genes assigned to this bin (1):
- Cfa020401
